A KEGG organism pathway
Organism: Streptomyces tubercidicus (Prokaryotes > Bacteria > Actinomycetota > Streptomyces)
Derived from the reference map by orthology, which does not show that the pathway is active here.

[Reactions]
- L-Tyrosine <=> 3-(4-Hydroxyphenyl)pyruvate. L-Tyrosine + 2-Oxoglutarate <=> 3-(4-Hydroxyphenyl)pyruvate + L-Glutamate (R00734, EC 2.6.1.1, 2.6.1.9). Catalysed by aspartate aminotransferase: STRTU_003974; histidinol-phosphate aminotransferase: hisC (STRTU_003443), STRTU_005349, cobC (STRTU_005523), STRTU_006427.
- Prephenate => 3-(4-Hydroxyphenyl)pyruvate. Prephenate + NAD+ <=> 3-(4-Hydroxyphenyl)pyruvate + CO2 + NADH + H+ (R01728, EC 1.3.1.12). Catalysed by prephenate dehydrogenase: STRTU_005640.

The pathway described above: Novobiocin biosynthesis - Streptomyces tubercidicus
KEGG pathway stud00401
Class: Metabolism > Biosynthesis of other secondary metabolites
